# Predicted complex BHMT-BHMT2
Organism: Homo sapiens
Complex Portal accession: CPX-16771

Components:
1. BHMT (Betaine--homocysteine S-methyltransferase 1, UniProt Q93088)
2. BHMT2 (S-methylmethionine--homocysteine S-methyltransferase BHMT2, UniProt Q9H2M3)

hu.MAP: huMAP3_01625.1
Evidence: machine learning method evidence used in automatic assertion (ECO:0008004)